A KEGG organism pathway
Organism: Aliarcobacter lanthieri (Prokaryotes > Bacteria > Campylobacterota > Aliarcobacter)
The steps and any description are KEGG's general ones. This genome's genes are matched to them by orthology.

[Reactions]
- L-Selenocysteine => L-Alanine + Hydrogen selenide. L-Selenocysteine + Reduced acceptor <=> Hydrogen selenide + L-Alanine + Acceptor (R03599, EC 4.4.1.16). Catalysed by cysteine desulfurase / selenocysteine lyase: sufS (ALANTH_0631), ALANTH_2230.
- Hydrogen selenide => Selenophosphoric acid. ATP + Hydrogen selenide + H2O <=> AMP + Selenophosphoric acid + Orthophosphate (R03595, EC 2.7.9.3). Catalysed by selenide, water dikinase: selD (ALANTH_1582).
- L-Seryl-tRNA(Sec) + Selenophosphoric acid => L-Selenocysteinyl-tRNA(Sec). L-Seryl-tRNA(Sec) + Selenophosphoric acid <=> L-Selenocysteinyl-tRNA(Sec) + Orthophosphate (R08219, EC 2.9.1.1). Catalysed by L-seryl-tRNA(Ser) seleniumtransferase: selA (ALANTH_1584).
- Selenate => Adenylyl selenate. ATP + Selenate <=> Diphosphate + Adenylyl selenate (R04929, EC 2.7.7.4). Catalysed by sulfate adenylyltransferase subunit 1: cysN (ALANTH_2209); sulfate adenylyltransferase subunit 2: cysD (ALANTH_2208).
- L-Selenocysteine => L-Selenocystathionine. O-Phosphorylhomoserine + L-Selenocysteine <=> L-Selenocystathionine + Orthophosphate (R04944, EC 2.5.1.48). Catalysed by cystathionine gamma-synthase: ALANTH_0677.
- L-Selenocystathionine => Selenohomocysteine. L-Selenocystathionine + H2O <=> Selenohomocysteine + Ammonia + Pyruvate (R04941, EC 4.4.1.13). Catalysed by cysteine-S-conjugate beta-lyase: metC (ALANTH_0678); cysteine-S-conjugate beta-lyase: ALANTH_0780.
- Selenohomocysteine => L-Selenomethionine. Selenohomocysteine + 5-Methyltetrahydropteroyltri-L-glutamate <=> L-Selenomethionine + Tetrahydropteroyltri-L-glutamate (R09365, EC 2.1.1.13, 2.1.1.14). Catalysed by 5-methyltetrahydrofolate--homocysteine methyltransferase: metH (ALANTH_0151); 5-methyltetrahydropteroyltriglutamate--homocysteine methyltransferase: metE (ALANTH_1962).
- L-Selenomethionine => Selenomethionyl-tRNA(Met). ATP + L-Selenomethionine + tRNA(Met) <=> AMP + Diphosphate + Selenomethionyl-tRNA(Met) (R04773, EC 6.1.1.10). Catalysed by methionyl-tRNA synthetase: metS (ALANTH_1320).
- L-Selenocysteine => L-Selenocystathionine. O-Succinyl-L-homoserine + L-Selenocysteine <=> L-Selenocystathionine + Succinate (R04946, EC 2.5.1.48). Catalysed by cystathionine gamma-synthase: ALANTH_0677.
- Selenite => Hydrogen selenide. Hydrogen selenide + 3 NADP+ + 3 H2O <=> Selenite + 3 NADPH + 5 H+ (R03596, EC 1.8.1.9). Catalysed by thioredoxin reductase (NADPH): ALANTH_0004, trxB (ALANTH_2026).
- Methylselenic acid => Methaneselenol. 2 NADPH + 2 H+ + Methylselenic acid <=> 2 NADP+ + 2 H2O + Methaneselenol (R09372, EC 1.8.1.9). Catalysed by thioredoxin reductase (NADPH): ALANTH_0004, trxB.

This pathway is Selenocompound metabolism - Aliarcobacter lanthieri.
KEGG pathway alan00450
Class: Metabolism > Metabolism of other amino acids
